Organism: Acetonema longum DSM 6540. Proteins placed by automatic annotation (unreviewed entries).

Sub-pathway: N-formimidoyl-L-glutamate from L-histidine
Step 1 of 3: histidine ammonia-lyase (EC 4.3.1.3). Genes: hutH (ALO_07458, F7NHE6)
  L-histidine = trans-urocanate + NH4(+) [RHEA:21232]
Step 2 of 3: urocanate hydratase (EC 4.2.1.49). Genes: ALO_07473 (F7NHE9)
  4-imidazolone-5-propanoate = trans-urocanate + H2O [RHEA:13101]
Step 3 of 3: imidazolonepropionase (EC 3.5.2.7). Genes: hutI (ALO_07468, F7NHE8)
  4-imidazolone-5-propanoate + H2O = N-formimidoyl-L-glutamate [RHEA:23660]

Not placed at a step:
Other members. Genes: ALO_00685 (F7NDN0)

Pathway: L-histidine degradation into L-glutamate (amino-acid degradation) in Acetonema longum DSM 6540.
